A KEGG organism pathway
Organism: Medicago truncatula (barrel medic) (Eukaryotes > Plants > Eudicots > Pea family)
The steps and any description are KEGG's general ones. This genome's genes are matched to them by orthology.

## Reaction sequence 1 (genes listed for only part of it)
1) L-Tryptophan => Tryptamine. L-Tryptophan <=> Tryptamine + CO2 (R00685, EC 4.1.1.105, 4.1.1.28). Catalysed by aromatic-L-amino-acid/L-tryptophan decarboxylase: 11419480, 11423672, 11423811, 25486293, 25486294.
2) Tryptamine => Serotonin. Reaction R12659. No gene is listed for this step.
3) Serotonin => N-Acetylserotonin. Acetyl-CoA + Serotonin <=> CoA + N-Acetylserotonin (R02911, EC 2.3.1.87). Catalysed by aralkylamine N-acetyltransferase: 11417190, 11430066.
4) N-Acetylserotonin => Melatonin. S-Adenosyl-L-methionine + N-Acetylserotonin <=> S-Adenosyl-L-homocysteine + Melatonin (R03130, EC 2.1.1.4). Catalysed by caffeic acid 3-O-methyltransferase / acetylserotonin O-methyltransferase / flavone 3'-O-methyltransferase: 11417290, 11421675, 11428411, 11428747, 25481245, 25501422, 25501425, 25501426, 25501428, 25501432; acetylserotonin O-methyltransferase, plant: 11435670, 11446905, 25479643.

## Further reactions
  5-Hydroxy-L-tryptophan => Serotonin. 5-Hydroxy-L-tryptophan <=> Serotonin + CO2 (R02701, EC 4.1.1.28). Catalysed by aromatic-L-amino-acid/L-tryptophan decarboxylase: 11419480, 11423672, 11423811, 25486293, 25486294.
  3-Hydroxyanthranilate => Cinnavalininate. 2 3-Hydroxyanthranilate + 4 Oxygen <=> Cinnavalininate + 2 Superoxide + 2 Hydrogen peroxide + 2 H+ (R02670, EC 1.11.1.6). Catalysed by catalase: 25490307.
  Indole-3-acetate => 2-Oxoindole-3-acetate. Indole-3-acetate + 2-Oxoglutarate + Oxygen <=> 2-Oxoindole-3-acetate + Succinate + CO2 (R12501, EC 1.14.11.-). Catalysed by 2-oxoglutarate-dependent dioxygenase: 11410070, 11410608, 11411944.
  Indole-3-acetaldehyde => Indole-3-acetate. Indole-3-acetaldehyde + NAD+ + H2O <=> Indole-3-acetate + NADH + H+ (R02678, EC 1.2.1.3). Catalysed by aldehyde dehydrogenase (NAD+): 11411505, 11413753, 11433409, 11441005, 11443205, 25482459, 25489543, 25492569, 25501312; aldehyde dehydrogenase family 7 member A1: 11437741.
  Indolepyruvate => Indole-3-acetate. Indolepyruvate + NADPH + H+ + Oxygen <=> Indole-3-acetate + NADP+ + H2O + CO2 (R10181, EC 1.14.13.168). Catalysed by indole-3-pyruvate monooxygenase: 112416721, 11406318, 11429630, 11434188, 11436651, 11445283, 25483042, 25484175, 25489747, 25489748, 25489749, 25492216, 25496931, 25499583, 25499585, 25502322.
  Indolepyruvate => L-Tryptophan. L-Methionine + Indolepyruvate <=> 4-Methylthio-2-oxobutanoic acid + L-Tryptophan (R12055, EC 2.6.1.-). Catalysed by aromatic aminotransferase: 25491374.
  (Indol-3-yl)acetamide => Indole-3-acetate. (Indol-3-yl)acetamide + H2O <=> Indole-3-acetate + Ammonia (R03096, EC 3.5.1.4). Catalysed by amidase: 11406438, 11427108, 25492802, 25492807, 25501765, 25501768, 25501769, 25501770.
  Indolylmethylthiohydroximate => Indolylmethyl-desulfoglucosinolate. Indolylmethylthiohydroximate + UDP-glucose <=> Indolylmethyl-desulfoglucosinolate + UDP (R08164, EC 2.4.1.195). Catalysed by N-hydroxythioamide S-beta-glucosyltransferase: 11407551, 11414362.
  L-Tryptophan => Indolepyruvate. L-Tryptophan + Pyruvate <=> Indolepyruvate + L-Alanine (R10180, EC 2.6.1.99). Catalysed by L-tryptophan---pyruvate aminotransferase: 11410630, 11415573, 11439449, 25493735.
  2-Oxoadipate => Glutaryl-CoA. 2-Oxoadipate + CoA + NAD+ <=> Glutaryl-CoA + CO2 + NADH + H+ (R01933, EC 1.2.1.-). Catalysed by dihydrolipoyl dehydrogenase: 11408806, 11422305, 25494137; 2-oxoglutarate dehydrogenase E2 component (dihydrolipoamide succinyltransferase): 11419773, 11442277.
  Crotonoyl-CoA => (S)-3-Hydroxybutanoyl-CoA. (S)-3-Hydroxybutanoyl-CoA <=> Crotonoyl-CoA + H2O (R03026, EC 4.2.1.17). Catalysed by enoyl-CoA hydratase: 11418333.
  Acetoacetyl-CoA => Acetyl-CoA. 2 Acetyl-CoA <=> CoA + Acetoacetyl-CoA (R00238, EC 2.3.1.9). Catalysed by acetyl-CoA C-acetyltransferase: 11424070, 25481093, 25494326.
  5-Hydroxykynurenine => 5-Hydroxykynurenamine. 5-Hydroxykynurenamine + CO2 <=> 5-Hydroxykynurenine (R04909, EC 4.1.1.28). Catalysed by aromatic-L-amino-acid/L-tryptophan decarboxylase: 11419480, 11423672, 11423811, 25486293, 25486294.
  5-Hydroxyindoleacetaldehyde => 5-Hydroxyindoleacetate. 5-Hydroxyindoleacetaldehyde + NAD+ + H2O <=> 5-Hydroxyindoleacetate + H+ + NADH (R04903, EC 1.2.1.3). Catalysed by aldehyde dehydrogenase (NAD+): 11411505, 11413753, 11433409, 11441005, 11443205, 25482459, 25489543, 25492569, 25501312; aldehyde dehydrogenase family 7 member A1: 11437741.

The pathway described above: Tryptophan metabolism - Medicago truncatula (barrel medic)
KEGG pathway mtr00380
Class: Metabolism > Amino acid metabolism
